Pyridoxal 5'-phosphate salvage in Allobosea psychrotolerans

Class: Cofactor metabolism. Proteins placed by automatic annotation (unreviewed entries).

Sub-pathway: pyridoxal 5'-phosphate from pyridoxal
Step 1 of 1: pyridoxal kinase (EC 2.7.1.35). Genes: pdxY (CYD53_101578, A0A2S4MQN4)
  pyridoxal + ATP = pyridoxal 5'-phosphate + ADP + H(+) [RHEA:10224]

Sub-pathway: pyridoxal 5'-phosphate from pyridoxine 5'-phosphate
Step 1 of 1: pyridoxal 5'-phosphate synthase (EC 1.4.3.5). Genes: pdxH (CYD53_10150, A0A2S4MP61)
  pyridoxine 5'-phosphate + O2 = pyridoxal 5'-phosphate + H2O2 [RHEA:15149]
  pyridoxamine 5'-phosphate + O2 + H2O = pyridoxal 5'-phosphate + H2O2 + NH4(+) [RHEA:15817]
